Chromatin organisation > nucleosome remodeling > ISWI chromatin remodeling complexes > ISWI-CDM complex > component DDP
Tripterygium wilfordii, MapMan bin assignment (PLAZA 5.0)

Identifier: 12.4.2.2.1
Parent bin: Chromatin organisation > nucleosome remodeling > ISWI chromatin remodeling complexes > ISWI-CDM complex

Genes assigned to this bin (4):
- TWI23G1095
- TWI39G0267
- TWI75G0682
- TWI79G1536
